Organism: Weizmannia acidilactici. Proteins placed by automatic annotation (unreviewed entries).

Member: dTDP-4-dehydrorhamnose 3,5-epimerase (EC 5.1.3.13). Genes: BpJC7_16820 (A0A5J4JG17)
  dTDP-4-dehydro-6-deoxy-alpha-D-glucose = dTDP-4-dehydro-beta-L-rhamnose [RHEA:16969]
Other members. Genes: BpJC7_16810 (A0A5J4JIT0)

Pathway: dTDP-L-rhamnose biosynthesis (carbohydrate biosynthesis) in Weizmannia acidilactici.
